# Porphyrin metabolism - Streptomyces lividans
KEGG pathway slv00860
Organism: Streptomyces lividans (Prokaryotes > Bacteria > Actinomycetota > Streptomyces)
Derived from the reference map by orthology, which does not show that the pathway is active here.
Class: Metabolism > Metabolism of cofactors and vitamins

Cobalamin biosynthesis, cobyrinate a,c-diamide => cobalamin (module M00122, complete in this genome)
Step 1: Cob(II)yrinate a,c diamide => Adenosyl cobyrinate a,c diamide. 2 ATP + 2 Cob(II)yrinate a,c diamide + [Reduced NADPH---hemoprotein reductase] <=> 2 Triphosphate + 2 Adenosyl cobyrinate a,c diamide + [Oxidized NADPH---hemoprotein reductase] (R12184, EC 2.5.1.17). Catalysed by cob(I)alamin adenosyltransferase: SLIV_11590; cob(I)alamin adenosyltransferase: SLIV_28460.
Step 2: Adenosyl cobyrinate a,c diamide => Adenosyl cobyrinate hexaamide. Adenosyl cobyrinate a,c diamide + 4 L-Glutamine + 4 ATP + 4 H2O <=> Adenosyl cobyrinate hexaamide + 4 L-Glutamate + 4 Orthophosphate + 4 ADP (R05225, EC 6.3.5.10). Catalysed by adenosylcobyric acid synthase: cobQ (SLIV_28475).
Step 3: Adenosyl cobyrinate hexaamide => Adenosyl cobinamide. ATP + Adenosyl cobyrinate hexaamide + (R)-1-Aminopropan-2-ol <=> ADP + Orthophosphate + Adenosyl cobinamide (R07302, EC 6.3.1.10). Catalysed by adenosylcobinamide-phosphate synthase: cobD (SLIV_28480).
Step 4: Adenosyl cobinamide => Adenosyl cobinamide phosphate. Adenosyl cobinamide + ATP <=> Adenosyl cobinamide phosphate + ADP (R05221, EC 2.7.1.156). Catalysed by adenosylcobinamide kinase / adenosylcobinamide-phosphate guanylyltransferase: SLIV_26845. Alternatively: Adenosyl cobinamide + GTP <=> Adenosyl cobinamide phosphate + GDP (R06558, EC 2.7.1.156). Catalysed by adenosylcobinamide kinase / adenosylcobinamide-phosphate guanylyltransferase: SLIV_26845.
Alternative to steps 3-4: Adenosyl cobyrinate hexaamide => Adenosyl cobinamide phosphate. Adenosyl cobyrinate hexaamide + D-1-Aminopropan-2-ol O-phosphate + ATP <=> Adenosyl cobinamide phosphate + ADP + Orthophosphate (R06529, EC 6.3.1.10). Catalysed by adenosylcobinamide-phosphate synthase: cobD.
Step 5: Adenosyl cobinamide phosphate => Adenosine-GDP-cobinamide. Adenosyl cobinamide phosphate + GTP <=> Adenosine-GDP-cobinamide + Diphosphate (R05222, EC 2.7.7.62). Catalysed by adenosylcobinamide kinase / adenosylcobinamide-phosphate guanylyltransferase: SLIV_26845.
Step 6: New starting compound: Dimethylbenzimidazole => N1-(5-Phospho-alpha-D-ribosyl)-5,6-dimethylbenzimidazole. Nicotinate D-ribonucleotide + Dimethylbenzimidazole <=> Nicotinate + N1-(5-Phospho-alpha-D-ribosyl)-5,6-dimethylbenzimidazole + H+ (R04148, EC 2.4.2.21). Catalysed by nicotinate-nucleotide--dimethylbenzimidazole phosphoribosyltransferase: cobT (SLIV_26835), SLIV_29955.
Step 7: N1-(5-Phospho-alpha-D-ribosyl)-5,6-dimethylbenzimidazole => alpha-Ribazole. N1-(5-Phospho-alpha-D-ribosyl)-5,6-dimethylbenzimidazole + H2O <=> alpha-Ribazole + Orthophosphate (R04594, EC 3.1.3.73). Catalysed by ribonuclease H / adenosylcobalamin/alpha-ribazole phosphatase: SLIV_26225.
Step 8: Adenosine-GDP-cobinamide + alpha-Ribazole => Cobamide coenzyme. Cobamide coenzyme + GMP <=> Adenosine-GDP-cobinamide + alpha-Ribazole (R05223, EC 2.7.8.26). Catalysed by adenosylcobinamide-GDP ribazoletransferase: SLIV_26825.

Heme biosynthesis, bacteria, glutamyl-tRNA => coproporphyrin III => heme (module M00926, complete in this genome)
Step 1: L-Glutamyl-tRNA(Glu) => (S)-4-Amino-5-oxopentanoate. L-Glutamyl-tRNA(Glu) + NADPH + H+ <=> (S)-4-Amino-5-oxopentanoate + tRNA(Glu) + NADP+ (R04109, EC 1.2.1.70). Catalysed by glutamyl-tRNA reductase: hemA (SLIV_21200).
Step 2: (S)-4-Amino-5-oxopentanoate => 5-Aminolevulinate. 5-Aminolevulinate <=> (S)-4-Amino-5-oxopentanoate (R02272, EC 5.4.3.8). Catalysed by glutamate-1-semialdehyde 2,1-aminomutase: hemL (SLIV_15930), SLIV_35935.
Step 3: 5-Aminolevulinate => Porphobilinogen. 2 5-Aminolevulinate <=> Porphobilinogen + 2 H2O (R00036, EC 4.2.1.24). Catalysed by porphobilinogen synthase: hemB (SLIV_21240).
Step 4: Porphobilinogen => Hydroxymethylbilane. 4 Porphobilinogen + H2O <=> Hydroxymethylbilane + 4 Ammonia (R00084, EC 2.5.1.61). Catalysed by hydroxymethylbilane synthase: hemC2 (SLIV_02580), hemC1 (SLIV_21205).
Step 5: Hydroxymethylbilane => Uroporphyrinogen III. Hydroxymethylbilane <=> Uroporphyrinogen III + H2O (R03165, EC 4.2.1.75). Catalysed by uroporphyrinogen-III synthase: SLIV_22910; uroporphyrinogen III methyltransferase / synthase: SLIV_21210.
Step 6: Uroporphyrinogen III => Coproporphyrinogen III. Uroporphyrinogen III <=> Coproporphyrinogen III + 4 CO2 (R03197, EC 4.1.1.37). Catalysed by uroporphyrinogen decarboxylase: hemE (SLIV_07990).
Step 7: Coproporphyrinogen III => Coproporphyrin III. Coproporphyrinogen III + 3 Oxygen <=> Coproporphyrin III + 3 Hydrogen peroxide (R04178, EC 1.3.3.15). Catalysed by protoporphyrinogen/coproporphyrinogen III oxidase: SLIV_07935.
Step 8: Coproporphyrin III => Fe-coproporphyrin III. Fe-coproporphyrin III + 2 H+ <=> Coproporphyrin III + Fe2+ (R11329, EC 4.99.1.9). Catalysed by protoporphyrin/coproporphyrin ferrochelatase: hemH (SLIV_09310).
Step 9: Fe-coproporphyrin III => Heme. Fe-coproporphyrin III + 2 Hydrogen peroxide <=> Heme + 2 CO2 + 4 H2O (R11522, EC 1.3.98.5). Catalysed by hydrogen peroxide-dependent heme synthase: SLIV_07930.

Siroheme biosynthesis, glutamyl-tRNA => siroheme (module M00846, complete in this genome)
Step 1: L-Glutamyl-tRNA(Glu) => (S)-4-Amino-5-oxopentanoate. Reaction R04109 (hemA), as in step 1 of module M00926.
Step 2: (S)-4-Amino-5-oxopentanoate => 5-Aminolevulinate. Reaction R02272 (hemL, SLIV_35935), as in step 2 of module M00926.
Step 3: 5-Aminolevulinate => Porphobilinogen. Reaction R00036 (hemB), as in step 3 of module M00926.
Step 4: Porphobilinogen => Hydroxymethylbilane. Reaction R00084 (hemC2, hemC1), as in step 4 of module M00926.
Step 5: Hydroxymethylbilane => Uroporphyrinogen III. Reaction R03165 (SLIV_22910, SLIV_21210), as in step 5 of module M00926.
Step 6: Uroporphyrinogen III => Precorrin 2. 2 S-Adenosyl-L-methionine + Uroporphyrinogen III <=> 2 S-Adenosyl-L-homocysteine + Precorrin 2 (R03194, EC 2.1.1.107). Catalysed by uroporphyrin-III C-methyltransferase / precorrin-2 dehydrogenase / sirohydrochlorin ferrochelatase: SLIV_29960; uroporphyrinogen III methyltransferase / synthase: SLIV_21210.
Step 7: Precorrin 2 => Sirohydrochlorin. Precorrin 2 + NAD+ <=> Sirohydrochlorin + NADH + H+ (R03947, EC 1.3.1.76). Catalysed by uroporphyrin-III C-methyltransferase / precorrin-2 dehydrogenase / sirohydrochlorin ferrochelatase: SLIV_29960.
Step 8: Sirohydrochlorin => Siroheme. Siroheme + 2 H+ <=> Fe2+ + Sirohydrochlorin (R02864, EC 4.99.1.4). Catalysed by uroporphyrin-III C-methyltransferase / precorrin-2 dehydrogenase / sirohydrochlorin ferrochelatase: SLIV_29960.

Cobalamin biosynthesis, anaerobic, uroporphyrinogen III => sirohydrochlorin => cobyrinate a,c-diamide (module M00924, partly present)
Step 1: Uroporphyrinogen III => Precorrin 2. Reaction R03194 (SLIV_29960, SLIV_21210), as in step 6 of module M00846.
Step 2: Precorrin 2 => Sirohydrochlorin. Reaction R03947 (SLIV_29960), as in step 7 of module M00846.
Step 3: Sirohydrochlorin => Cobalt-sirohydrochlorin. Sirohydrochlorin + Cobalt ion <=> Cobalt-sirohydrochlorin + 2 H+ (R05807, EC 4.99.1.3). Catalysed by sirohydrochlorin cobaltochelatase: SLIV_28425.
Step 4: Cobalt-sirohydrochlorin => Cobalt-factor III. Cobalt-sirohydrochlorin + S-Adenosyl-L-methionine <=> Cobalt-factor III + S-Adenosyl-L-homocysteine (R05808, EC 2.1.1.151). Catalysed by precorrin-2/cobalt-factor-2 C20-methyltransferase: SLIV_28450.
Step 5: Cobalt-factor III => Cobalt-precorrin 4. S-Adenosyl-L-methionine + Cobalt-factor III + Reduced acceptor <=> S-Adenosyl-L-homocysteine + Cobalt-precorrin 4 + Acceptor (R11580, EC 2.1.1.272). Catalysed by cobalt-precorrin 5A hydrolase / cobalt-factor III methyltransferase / precorrin-3B C17-methyltransferase: SLIV_28430.
Step 6: Cobalt-precorrin 4 => Cobalt-precorrin 5A. Cobalt-precorrin 4 + S-Adenosyl-L-methionine <=> Cobalt-precorrin 5A + S-Adenosyl-L-homocysteine (R05810, EC 2.1.1.271). Catalysed by precorrin-4/cobalt-precorrin-4 C11-methyltransferase: cbiF (SLIV_28440).
Step 7: Cobalt-precorrin 5A => Cobalt-precorrin 5B. Cobalt-precorrin 5A + H2O <=> Cobalt-precorrin 5B + Acetaldehyde (R07772, EC 3.7.1.12). Catalysed by cobalt-precorrin 5A hydrolase / cobalt-factor III methyltransferase / precorrin-3B C17-methyltransferase: SLIV_28430.
Step 8: Cobalt-precorrin 5B => Cobalt-precorrin 6. Reaction R07773. No gene is listed for this step.
Step 9: Cobalt-precorrin 6 => Cobalt-dihydro-precorrin 6. Cobalt-precorrin 6 + NADH + H+ <=> Cobalt-dihydro-precorrin 6 + NAD+ (R05812, EC 1.3.1.106). Catalysed by precorrin-6A/cobalt-precorrin-6A reductase: SLIV_21375.
Step 10: Cobalt-dihydro-precorrin 6 => Cobalt-precorrin 7. Cobalt-dihydro-precorrin 6 + S-Adenosyl-L-methionine <=> Cobalt-precorrin 7 + S-Adenosyl-L-homocysteine + CO2 (R07774, EC 2.1.1.196). Catalysed by precorrin-6B C5,15-methyltransferase / cobalt-precorrin-6B C5,C15-methyltransferase: SLIV_28435, SLIV_29950.
Step 11: Cobalt-precorrin 7 => Cobalt-precorrin 8. Cobalt-precorrin 7 + S-Adenosyl-L-methionine <=> Cobalt-precorrin 8 + S-Adenosyl-L-homocysteine (R07775, EC 2.1.1.289). Catalysed by precorrin-6B C5,15-methyltransferase / cobalt-precorrin-6B C5,C15-methyltransferase: SLIV_28435, SLIV_29950.
Step 12: Cobalt-precorrin 8 <=> Cobyrinate (R05814, EC 5.4.99.60). Catalysed by precorrin-8X/cobalt-precorrin-8 methylmutase: cobH (SLIV_21380).
Step 13: Cobyrinate => Cob(II)yrinate a,c diamide. Cobyrinate + 2 L-Glutamine + 2 ATP + 2 H2O <=> Cob(II)yrinate a,c diamide + 2 L-Glutamate + 2 ADP + 2 Orthophosphate (R05815, EC 6.3.5.11). Catalysed by cobyrinic acid a,c-diamide synthase: cobB (SLIV_28455).

Cobalamin biosynthesis, aerobic, uroporphyrinogen III => precorrin 2 => cobyrinate a,c-diamide (module M00925, partly present)
Step 1: Uroporphyrinogen III => Precorrin 2. Reaction R03194 (SLIV_29960, SLIV_21210), as in step 6 of module M00846.
Step 2: Precorrin 2 => Precorrin 3A. S-Adenosyl-L-methionine + Precorrin 2 <=> S-Adenosyl-L-homocysteine + Precorrin 3A + H+ (R03948, EC 2.1.1.130). Catalysed by precorrin-2/cobalt-factor-2 C20-methyltransferase: SLIV_28450.
Step 3: Precorrin 3A => Precorrin 3B. Reaction R05217. No gene is listed for this step.
Step 4: Precorrin 3B => Precorrin 4. S-Adenosyl-L-methionine + Precorrin 3B <=> S-Adenosyl-L-homocysteine + Precorrin 4 (R05180, EC 2.1.1.131). Catalysed by cobalt-precorrin 5A hydrolase / cobalt-factor III methyltransferase / precorrin-3B C17-methyltransferase: SLIV_28430.
Step 5: Precorrin 4 => Precorrin 5. S-Adenosyl-L-methionine + Precorrin 4 <=> S-Adenosyl-L-homocysteine + Precorrin 5 (R05181, EC 2.1.1.133). Catalysed by precorrin-4/cobalt-precorrin-4 C11-methyltransferase: cbiF.
Step 6: Precorrin 5 => Precorrin 6X. Precorrin 6X + Acetate + S-Adenosyl-L-homocysteine <=> Precorrin 5 + S-Adenosyl-L-methionine + H2O (R05219, EC 2.1.1.152). Catalysed by precorrin-6A synthase: cobF (SLIV_04395).
Step 7: Precorrin 6X => Precorrin 6Y. Precorrin 6Y + NADP+ <=> Precorrin 6X + NADPH + H+ (R05150, EC 1.3.1.54). Catalysed by precorrin-6A/cobalt-precorrin-6A reductase: SLIV_21375.
Step 8: Precorrin 6Y => Precorrin 8X. 2 S-Adenosyl-L-methionine + Precorrin 6Y <=> 2 S-Adenosyl-L-homocysteine + Precorrin 8X + CO2 (R05149, EC 2.1.1.132). Catalysed by precorrin-6B C5,15-methyltransferase / cobalt-precorrin-6B C5,C15-methyltransferase: SLIV_28435, SLIV_29950.
Step 9: Precorrin 8X <=> Hydrogenobyrinate (R05177, EC 5.4.99.61). Catalysed by precorrin-8X/cobalt-precorrin-8 methylmutase: cobH.
Step 10: Hydrogenobyrinate => Hydrogenobyrinate a,c diamide. Hydrogenobyrinate + 2 L-Glutamine + 2 ATP + 2 H2O <=> Hydrogenobyrinate a,c diamide + 2 Orthophosphate + 2 L-Glutamate + 2 ADP (R05224, EC 6.3.5.9). Catalysed by cobyrinic acid a,c-diamide synthase: cobB.
Step 11: Hydrogenobyrinate a,c diamide => Cob(II)yrinate a,c diamide. Hydrogenobyrinate a,c diamide + Cobalt ion + ATP + H2O <=> Cob(II)yrinate a,c diamide + Orthophosphate + ADP + H+ (R05227, EC 6.6.1.2). Catalysed by cobaltochelatase CobN: cobN (SLIV_28470).

Heme biosynthesis, plants and bacteria, glutamate => heme (module M00121, partly present)
Step 1: L-Glutamate => L-Glutamyl-tRNA(Glu). tRNA(Glu) + L-Glutamate + ATP <=> L-Glutamyl-tRNA(Glu) + Diphosphate + AMP (R05578, EC 6.1.1.17). Catalysed by glutamyl-tRNA synthetase: gltX (SLIV_10770).
Step 2: L-Glutamyl-tRNA(Glu) => (S)-4-Amino-5-oxopentanoate. Reaction R04109 (hemA), as in step 1 of module M00926.
Step 3: (S)-4-Amino-5-oxopentanoate => 5-Aminolevulinate. Reaction R02272 (hemL, SLIV_35935), as in step 2 of module M00926.
Step 4: 5-Aminolevulinate => Porphobilinogen. Reaction R00036 (hemB), as in step 3 of module M00926.
Step 5: Porphobilinogen => Hydroxymethylbilane. Reaction R00084 (hemC2, hemC1), as in step 4 of module M00926.
Step 6: Hydroxymethylbilane => Uroporphyrinogen III. Reaction R03165 (SLIV_22910, SLIV_21210), as in step 5 of module M00926.
Step 7: Uroporphyrinogen III => Coproporphyrinogen III. Reaction R03197 (hemE), as in step 6 of module M00926.
Step 8: Coproporphyrinogen III => Protoporphyrinogen IX. Reaction R03220 or R06895. No gene is listed for this step.
Step 9: Protoporphyrinogen IX => Protoporphyrin. Protoporphyrinogen IX + 3 Oxygen <=> Protoporphyrin + 3 Hydrogen peroxide (R03222, EC 1.3.3.4). Catalysed by protoporphyrinogen/coproporphyrinogen III oxidase: SLIV_07935.
Step 10: Protoporphyrin => Heme. Protoporphyrin + Fe2+ <=> Heme + 2 H+ (R00310, EC 4.98.1.1). Catalysed by protoporphyrin/coproporphyrin ferrochelatase: hemH.

Further reactions
Cob(I)yrinate a,c diamide => Adenosyl cobyrinate a,c diamide. Cob(I)yrinate a,c diamide + ATP <=> Adenosyl cobyrinate a,c diamide + Triphosphate (R05220, EC 2.5.1.17). Catalysed by cob(I)alamin adenosyltransferase: SLIV_11590; cob(I)alamin adenosyltransferase: SLIV_28460.
Uroporphyrinogen I => Coproporphyrinogen I. Uroporphyrinogen I <=> Coproporphyrinogen I + 4 CO2 (R04972, EC 4.1.1.37). Catalysed by uroporphyrinogen decarboxylase: hemE.
Protoporphyrin => Magnesium protoporphyrin. ATP + Protoporphyrin + Magnesium cation + H2O <=> ADP + Orthophosphate + Magnesium protoporphyrin + 2 H+ (R03877, EC 6.6.1.1). Catalysed by magnesium chelatase subunit D: SLIV_11970, SLIV_28465; magnesium chelatase subunit I: SLIV_11975.
Fe2+ => Fe3+. Oxygen + 4 Fe2+ + 4 H+ <=> 4 Fe3+ + 2 H2O (R00078, EC 1.16.3.1). Catalysed by bacterioferritin: bfr (SLIV_27140).
Biliverdin => Bilirubin. Bilirubin + Oxidised coenzyme F420-(gamma-Glu)n <=> Biliverdin + Reduced coenzyme F420-(gamma-Glu)n (R12481, EC 1.3.98.-). Catalysed by F420H(2)-dependent biliverdin reductase: SLIV_33740.
Heme => Heme O. Heme + H2O + trans,trans-Farnesyl diphosphate <=> Heme O + Diphosphate (R07411, EC 2.5.1.141). Catalysed by heme o synthase: ctaB (SLIV_28045).
Heme O => Heme A. Heme O + H2O + 2 Acceptor <=> Heme A + 2 Reduced acceptor (R07412, EC 1.17.99.9). Catalysed by heme a synthase: SLIV_28065.
Heme => Biliverdin + Fe2+. Heme + 6 Reduced ferredoxin + 3 Oxygen + 6 H+ <=> Biliverdin + Fe2+ + CO + 6 Oxidized ferredoxin + 3 H2O (R11579, EC 1.14.15.20). Catalysed by heme oxygenase (biliverdin-producing, ferredoxin): SLIV_26385.
Cob(I)alamin => Cobamide coenzyme. ATP + Cob(I)alamin <=> Triphosphate + Cobamide coenzyme (R01492, EC 2.5.1.17). Catalysed by cob(I)alamin adenosyltransferase: SLIV_11590; cob(I)alamin adenosyltransferase: SLIV_28460.
Cobinamide => Adenosyl cobinamide. ATP + Cobinamide <=> Triphosphate + Adenosyl cobinamide (R07268, EC 2.5.1.17). Catalysed by cob(I)alamin adenosyltransferase: SLIV_11590; cob(I)alamin adenosyltransferase: SLIV_28460.

Modules complete in this genome
Cobalamin biosynthesis, cobyrinate a,c-diamide => cobalamin (M00122)
Siroheme biosynthesis, glutamyl-tRNA => siroheme (M00846)
Heme biosynthesis, bacteria, glutamyl-tRNA => coproporphyrin III => heme (M00926)
